Organism: Actinoallomurus bryophytorum. Proteins placed by automatic annotation (unreviewed entries).

Member: ribonucleoside-diphosphate reductase (EC 1.17.4.1). Genes: FB559_2704 (A0A543CJ51), FB559_2703 (A0A543CJR6)
  a 2'-deoxyribonucleoside 5'-diphosphate + [thioredoxin]-disulfide + H2O = a ribonucleoside 5'-diphosphate + [thioredoxin]-dithiol [RHEA:23252]

Pathway: DNA replication (genetic information processing) in Actinoallomurus bryophytorum.
